Galactose metabolism in Alkalihalobacillus alcalophilus ATCC 27647 = CGMCC 1.3604

Class: Carbohydrate metabolism. Proteins placed by automatic annotation (unreviewed entries).

Member: UDP-glucose--hexose-1-phosphate uridylyltransferase (EC 2.7.7.12). Genes: galT (BALCAV_0213005, A0A094YU38)
  alpha-D-galactose 1-phosphate + UDP-alpha-D-glucose = alpha-D-glucose 1-phosphate + UDP-alpha-D-galactose [RHEA:13989]
Member: UDP-glucose 4-epimerase (EC 5.1.3.2). Genes: BALCAV_0221945 (A0A094WI11)
  UDP-alpha-D-glucose = UDP-alpha-D-galactose [RHEA:22168]
